One subsystem of 2780086.3 (emmamglass/ProbioticsAndWomensHealth), a genome-scale metabolic model of Sandaracinobacteroides hominis: 4 reactions and 7 genes.
The model file names no subsystems; reactions are grouped by the subsystem or pathway that their identifiers have in BiGG, VMH, KEGG or MetaCyc, so a group may be only a fragment of its pathway.
Identifiers like ade:Adeh_3135 are KEGG genes, often of other species, which seem to stand in for this genome's matching genes.

reaction | equation | compartment | EC | gene rule | PMID
6-thioinosine 5'-monophosphate:NAD+ oxidoreductase | 6-Thioinosine 5'-monophosphate + H2O + NAD ⇌ 6-Thioxanthine 5'-monophosphate + NADH + H+ | cytosol | 1.1.1.205 | ade:Adeh_3135 or sphj:BSL82_02000 or tth:TT_C0064 | -
6-Thioxanthine 5'-Monophosphate:L-Glutamine Amido-Ligase (Amp-Forming) | H2O + ATP + L-Glutamine + 6-Thioxanthine 5'-monophosphate ⇌ 6-Thioguanosine monophosphate + PPi + AMP + L-Glutamate + 3 H+ | cytosol | 6.3.5.2 | smic:SmB9_13360 or rpm:RSPPHO_02775 | -
5'-deoxy-5-fluorocytidine aminohydrolase | 5'-Deoxy-5-fluorocytidine + H2O + H+ ⇌ Doxifluridine + NH3 | cytosol | 3.5.4.5 | dau:Daud_2046 | -
ATP:5-fluorodeoxyuridine 5'-phosphotransferase | Floxuridine + ATP ⇌ 5-Fluorodeoxyuridine monophosphate + ADP + H+ | cytosol | 2.7.1.21 | sya:A6768_02940 | -

Genes: ade:Adeh_3135, sphj:BSL82_02000, tth:TT_C0064, smic:SmB9_13360, rpm:RSPPHO_02775, dau:Daud_2046, sya:A6768_02940

Subsystem: Drug metabolism - other enzymes